Butanoate metabolism in Desulfovibrio desulfuricans subsp desulfuricans DSM 642
Subsystem of AGORA2 Desulfovibrio desulfuricans subsp desulfuricans DSM 642, a genome-scale metabolic model of Desulfovibrio desulfuricans subsp desulfuricans DSM 642, version 2.01. It holds 5 reactions and 8 genes.

- R R 2 3 Butanediol + NAD+ ⇌ (R)-Acetoin + H+ + NADH in the cytosol. R R butanediol dehydrogenase (EC 1.1.1.4), encoded by g.207114.CDS.2959.
- (R)-Acetoin + CoA + NAD+ ⇌ Acetaldehyde + Acetyl-CoA + H+ + NADH in the cytosol. acetoin dehydrogenase complex (EC 2.3.1.190), encoded by g.207114.CDS.3033 and g.207114.CDS.3051 and (g.207114.CDS.2999 or g.207114.CDS.2983) and unknown gene.
- ATP + Butyrate ⇌ ADP + Butanoyl phosphate in the cytosol. Butyrate kinase, reversible (EC 2.7.2.7), encoded by g.207114.CDS.2454.
- (S,S)-2,3-Butanediol + NAD+ ⇌ (S)-Acetoin + H+ + NADH in the cytosol. (S,S)-Butane-2,3-diol:NAD+ oxidoreductase (EC 1.1.1.76), encoded by g.207114.CDS.2959 or g.207114.CDS.2955.
- H2O + NADP+ + Succinic semialdehyde ⇌ 2 H+ + NADPH + Succinate in the cytosol. succinate-semialdehyde dehydrogenase (NADP), reversible (EC 1.2.1.16), encoded by g.207114.CDS.412.